A KEGG organism pathway
Organism: Pyrodictium abyssi (Prokaryotes > Archaea > Thermoproteota > Pyrodictium)
Projected from a reference pathway through KEGG orthologs, so not all of it need apply to this organism.

[Genes]
- PABY_01680: DNA-directed RNA polymerase subunit B [K13798; EC 2.7.7.6]
- rpoA1 (PABY_01670): DNA-directed RNA polymerase subunit A' [K03041; EC 2.7.7.6]
- rpoA2 (PABY_01660): DNA-directed RNA polymerase subunit A'' [K03042; EC 2.7.7.6]
- PABY_20590: DNA-directed RNA polymerase subunit D [K03047; EC 2.7.7.6]
- PABY_02710: DNA-directed RNA polymerase subunit L [K03056; EC 2.7.7.6]
- PABY_21870: DNA-directed RNA polymerase [K03049; EC 2.7.7.6]
- PABY_21130: hypothetical protein [K03052; EC 2.7.7.6]
- PABY_01690: DNA-directed RNA polymerase subunit H [K03053; EC 2.7.7.6]
- PABY_16470: hypothetical protein [K03055; EC 2.7.7.6]
- PABY_03470: hypothetical protein [K03059; EC 2.7.7.6]

Name of this pathway: RNA polymerase - Pyrodictium abyssi
KEGG pathway pabi03020
Class: Genetic Information Processing > Transcription
